A KEGG organism pathway
Organism: Streptomyces alboflavus (Prokaryotes > Bacteria > Actinomycetota > Streptomyces)
The steps and any description are KEGG's general ones. This genome's genes are matched to them by orthology.

## Reactions
  L-Asparagine => L-Aspartate. L-Asparagine + H2O <=> L-Aspartate + Ammonia (R00485, EC 3.5.1.1). Catalysed by L-asparaginase: SMD44_02430; L-asparaginase / beta-aspartyl-peptidase: iaaA (SMD44_01183).
  3-Cyano-L-alanine => gamma-Glutamyl-beta-cyanoalanine. 3-Cyano-L-alanine + L-Glutamate <=> gamma-Glutamyl-beta-cyanoalanine + H2O (R03970, EC 2.3.2.2). Catalysed by gamma-glutamyltranspeptidase / glutathione hydrolase: ggt (SMD44_06966), ggt (SMD44_06995).
  3-Aminopropiononitrile => gamma-Glutamyl-beta-aminopropiononitrile. 3-Aminopropiononitrile + L-Glutamate <=> gamma-Glutamyl-beta-aminopropiononitrile + H2O (R03971, EC 2.3.2.2). Catalysed by gamma-glutamyltranspeptidase / glutathione hydrolase: ggt.
  Dhurrin => (S)-4-Hydroxymandelonitrile. Dhurrin + H2O <=> (S)-4-Hydroxymandelonitrile + beta-D-Glucose (R10035, EC 3.2.1.21). Catalysed by beta-glucosidase: bglX (SMD44_07561); beta-glucosidase: bglB (SMD44_00573), SMD44_02818, bglB (SMD44_03098).
  Glycine <=> L-Serine. 5,10-Methylenetetrahydrofolate + Glycine + H2O <=> Tetrahydrofolate + L-Serine (R00945, EC 2.1.2.1). Catalysed by glycine hydroxymethyltransferase: glyA (SMD44_05409), glyA (SMD44_05909), glyA (SMD44_06070).
  Prunasin => Mandelonitrile. Prunasin + H2O <=> Mandelonitrile + D-Glucose (R02558, EC 3.2.1.21). Catalysed by beta-glucosidase: bglX; beta-glucosidase: bglB, SMD44_02818.
  Amygdalin => Prunasin. Prunasin + D-Glucose <=> Amygdalin + H2O (R02985, EC 3.2.1.21). Catalysed by beta-glucosidase: bglX; beta-glucosidase: bglB, SMD44_02818.
  Lotaustralin => (2R)-2-Hydroxy-2-methylbutanenitrile. Lotaustralin + H2O <=> (2R)-2-Hydroxy-2-methylbutanenitrile + beta-D-Glucose (R10039, EC 3.2.1.21). Catalysed by beta-glucosidase: bglX; beta-glucosidase: bglB, SMD44_02818.
  Linamarin => Acetone cyanohydrin. Linamarin + H2O <=> Acetone cyanohydrin + beta-D-Glucose (R10040, EC 3.2.1.21). Catalysed by beta-glucosidase: bglX; beta-glucosidase: bglB, SMD44_02818.

Name of this pathway: Cyanoamino acid metabolism - Streptomyces alboflavus
KEGG pathway salf00460
Class: Metabolism > Metabolism of other amino acids
